Cytoskeleton in muscle cells - Liolophura japonica (common chiton)
KEGG pathway ljp04820
Organism: Liolophura japonica (common chiton) (Eukaryotes > Animals > other Protostomes > Mollusks)
Genes are placed on KEGG's reference pathway by orthology. The organism may not use every step.
Only part of this genome's gene assignments is listed here.
Class: Cellular Processes > Cell motility

Genes
135482275: AMP deaminase [K01490; EC 3.5.4.6]
135462114: sodium/potassium-transporting ATPase subunit alpha-like isoform X1 [K01539; EC 7.2.2.13]
135475068: enolase-like [K01689; EC 4.2.1.11]
135466589: disheveled-associated activator of morphogenesis 1-like [K04512]
135472783: cartilage oligomeric matrix protein-like [K04659]
135470790: laminin, alpha 1/2 [K05637]
135462221: actin, cytoplasmic type 5-like [K05692]
135471900: actin-like [K05692]
135471924: actin, cytoplasmic 1-like [K05692]
135475090: actin, non-muscle 6.2 [K05692]
135475091: actin, non-muscle 6.2-like [K05692]
135475978: actin, cytoplasmic [K05692]
135481100: actin, adductor muscle [K05692]
135469064: vinculin-like isoform X1 [K05700]
135461324: integrin beta-1-like isoform X1 [K05719]
135477850: integrin beta-1-like [K05719]
135477851: integrin beta-PS-like [K05719]
135477852: integrin beta-PS-like [K05719]
135482074: integrin beta-1-like [K05719]
135472607: diaphanous 3 [K05745]
135480608: spectrin alpha, non-erythrocytic (fodrin) [K06114]
135482402: collagen type I alpha [K06236]
135479143: LOW QUALITY PROTEIN: collagen alpha-2(IV) chain-like [K06237]
135479752: collagen alpha-5(IV) chain-like [K06237]
135474993: agrin [K06254]
135469973: dystroglycan 1 [K06265]
135463068: talin-1-like [K06271]
135469968: integrin alpha-4-like [K06483]
135470016: integrin alpha-9-like [K06483]
135478256: integrin alpha pat-2-like [K06487]
135478239: integrin alpha-PS1-like [K06583]
135478149: integrin alpha 8 [K06584]
135463588: fibrillin 1 [K06825]
135466174: nidogen (entactin) [K06826]
135472125: lamin B [K07611]
135469807: collagen type IX alpha [K08131]
135471463: myosin-10-like [K10352]
135469699: F-actin-capping protein subunit alpha-like [K10364]
135475333: F-actin-capping protein subunit beta-like [K10365]
135462661: tropomodulin [K10370]
135473929: tropomyosin isoform X1 [K10373]
135468911: troponin T, fast skeletal muscle [K12046]
135473836: delta-sarcoglycan [K12563]
135473646: beta-sarcoglycan [K12566]
135466006: fibrillin-1-like [K17307]
135469754: fibulin-1-like isoform X1 [K17307]
135473670: fibrillin-3-like [K17307]
135473700: fibrillin-1-like [K17307]
135468541: myosin heavy chain 6/7 [K17751]
135466523: Delta14-sterol reductase (lamin-B receptor) [K19532; EC 1.3.1.70]
135470081: PDZ and LIM domain protein 5/6/7 [K19867]
135472531: fibrillin 2/3 [K23342]
135480907: PDZ and LIM domain protein 1/2/3/4 [K23353]
135465719: beta-syntrophin [K24064]
135468421: epsilon-sarcoglycan [K27061]
135470576: transmembrane protein 43 [K27488]
